Glutathione biosynthesis in Corethrella appendiculata

Class: Sulfur metabolism. Proteins placed by automatic annotation (unreviewed entries).

Sub-pathway: glutathione from L-cysteine and L-glutamate
Step 1 of 2: glutamate--cysteine ligase (EC 6.3.2.2). Genes: U5EZ27
  L-cysteine + L-glutamate + ATP = gamma-L-glutamyl-L-cysteine + ADP + phosphate + H(+) [RHEA:13285]
Step 2 of 2: glutathione synthase (EC 6.3.2.3). Genes: U5ELQ8
  gamma-L-glutamyl-L-cysteine + glycine + ATP = glutathione + ADP + phosphate + H(+) [RHEA:13557]

Not placed at a step:
Other members. Genes: U5EYT2
